Pentose phosphate pathway in Salegentibacter holothuriorum DSM 23405
Subsystem of EMBL GEMs Salegentibacter holothuriorum DSM 23405, a genome-scale metabolic model of Salegentibacter holothuriorum DSM 23405. It holds 10 reactions and 9 genes.
The model file names no subsystems; reactions are grouped by the subsystem or pathway that their identifiers have in BiGG, VMH, KEGG or MetaCyc, so a group may be only a fragment of its pathway.

reaction | equation | compartment | EC | gene rule | PMID
2-dehydro-3-deoxy-phosphogluconate aldolase | 2-Dehydro-3-deoxy-D-gluconate 6-phosphate => Glyceraldehyde 3-phosphate + Pyruvate | cytosol | 4.1.2.55 | - | -
Transaldolase | Glyceraldehyde 3-phosphate + Sedoheptulose 7-phosphate <=> D-Erythrose 4-phosphate + D-Fructose 6-phosphate | cytosol | 2.2.1.2 | WP_079721344.1 | -
Sedoheptulose 1,7-bisphosphate D-glyceraldehyde-3-phosphate-lyase | Sedoheptulose 1,7-bisphosphate <=> Dihydroxyacetone phosphate + D-Erythrose 4-phosphate | cytosol | 4.1.2.13 | WP_079721464.1 or WP_079721577.1 | -
Transketolase | D-Erythrose 4-phosphate + D-Xylulose 5-phosphate <=> D-Fructose 6-phosphate + Glyceraldehyde 3-phosphate | cytosol | 2.2.1.1 | WP_079721107.1 and WP_079721108.1 | -
Transketolase | Alpha-D-Ribose 5-phosphate + D-Xylulose 5-phosphate <=> Glyceraldehyde 3-phosphate + Sedoheptulose 7-phosphate | cytosol | 2.2.1.1 | WP_079721107.1 and WP_079721108.1 | -
Phosphofructokinase (s7p) | ATP + Sedoheptulose 7-phosphate => ADP + H+ + Sedoheptulose 1,7-bisphosphate | cytosol | 2.7.1.11 | WP_079719470.1 | -
Beta-D-Glucose-6-phosphate NADP+ 1-oxoreductase | NADP+ + Beta D glucose 6 phosphate => 6-phospho-D-glucono-1,5-lactone + H+ + NADPH | cytosol | 1.1.1.49 | - | -
6-phosphogluconolactonase | 6-phospho-D-glucono-1,5-lactone + H2O => 6-Phospho-D-gluconate + H+ | cytosol | 3.1.1.31 | WP_079718973.1 | -
Ribose-5-phosphate isomerase | Alpha-D-Ribose 5-phosphate <=> D-Ribulose 5-phosphate | cytosol | 5.3.1.6 | WP_079720744.1 | -
Ribulose 5-phosphate 3-epimerase | D-Ribulose 5-phosphate <=> D-Xylulose 5-phosphate | cytosol | 5.1.3.1 | WP_079721581.1 | -

Genes: WP_079721464.1, WP_079721577.1, WP_079719470.1, WP_079718973.1, WP_079721581.1, WP_079720744.1, WP_079721344.1, WP_079721107.1, WP_079721108.1